MapMan bin: Protein homeostasis > ubiquitin-proteasome system > 26S proteasome > 20S core particle > alpha-type components > component alpha type-6
Species: Brassica oleracea
Database: MapMan bin assignment (PLAZA 5.0)
Identifier: 19.2.5.1.1.6
Parent bin: Protein homeostasis > ubiquitin-proteasome system > 26S proteasome > 20S core particle > alpha-type components

Genes assigned to this bin (4):
- BolC8t47498H
- BolC9t55433H
- BolC2t10372H
- BolC4t23995H
